# Multi-process regulation > Rop-GTPase regulatory system > RopGEF guanine nucleotide exchange factor activities > exchange factor (DHR2)

Organism: Beta vulgaris
Source: MapMan bin assignment (PLAZA 5.0)

Genes assigned to this bin (1):
- EL10Ac7g17310

Identifier: 27.4.3.2
Parent bin: Multi-process regulation > Rop-GTPase regulatory system > RopGEF guanine nucleotide exchange factor activities
